One subsystem of KBase model GCF_000265525.1, a genome-scale metabolic model of Thermococcus cleftensis: 6 reactions and 6 genes.
The model file names no subsystems; reactions are grouped by the subsystem or pathway that their identifiers have in BiGG, VMH, KEGG or MetaCyc, so a group may be only a fragment of its pathway.

reaction | equation | compartment | EC | gene rule | PMID
(R,R)-tartrate hydro-lyase (oxaloacetate-forming) | Tartrate → H2O + Oxaloacetate | cytosol | 4.2.1.32 | CL1_RS06540 or CL1_RS06535 | -
Formate:NAD+ oxidoreductase | NAD + Formate → NADH + CO2 | cytosol | 1.17.1.9, 1.2.1.2 | CL1_RS09610 | -
2-Phosphoglycolate phosphohydrolase | H2O + 2-Phosphoglycolate → Phosphate + Glycolate | cytosol | 3.1.3.18 | CL1_RS00280 and CL1_RS05060 | -
Glycolate:NADP+ oxidoreductase | NADP + Glycolate ⇌ NADPH + Glyoxalate + H+ | cytosol | 1.1.1.26, 1.1.1.79 | gyaR [CL1_RS09050] | -
Glycolate:NAD+ oxidoreductase | NAD + Glycolate ⇌ NADH + Glyoxalate + H+ | cytosol | 1.1.1.26, 1.1.1.29, 1.1.99.14 | gyaR [CL1_RS09050] | -
glycine synthase | NADH + CO2 + NH3 + 5-10-Methylenetetrahydrofolate → NAD + Glycine + Tetrahydrofolate | cytosol | 1.4.4.2, 1.8.1.4, 2.1.2.10 | - | -

Genes: CL1_RS06540, CL1_RS06535, gyaR, CL1_RS09610, CL1_RS00280, CL1_RS05060

Subsystem: Glyoxylate and dicarboxylate metabolism